Organism: Desulfurispira natronophila. Proteins placed by automatic annotation (unreviewed entries).

Sub-pathway: XMP from IMP
Step 1 of 1: IMP dehydrogenase (EC 1.1.1.205). Genes: guaB (HNR37_000694, A0A7W7Y3F3)
  IMP + NAD(+) + H2O = XMP + NADH + H(+) [RHEA:11708]

Pathway: XMP biosynthesis via de novo pathway (purine metabolism) in Desulfurispira natronophila.
